# DNA damage response > homologous recombination repair (HR) > Smc5-Smc6 complex > NSE1-NSE3-NSE4 subcomplex > ubiquitin ligase component NSE1

Organism: Brassica napus
Source: MapMan bin assignment (PLAZA 5.0)

Genes assigned to this bin (4):
A10p18950, BNapus_Darmor_BZH_scaffold_38p01110, BNapus_Darmor_BZH_scaffold_38p01120, C09p54930

Identifier: 14.3.6.2.2
Parent bin: DNA damage response > homologous recombination repair (HR) > Smc5-Smc6 complex > NSE1-NSE3-NSE4 subcomplex
